Glycerolipid metabolism in Knoellia flava TL1
Subsystem of EMBL GEMs Knoellia flava TL1, a genome-scale metabolic model of Knoellia flava TL1. It holds 3 reactions and 4 genes.
The model file names no subsystems; reactions are grouped by the subsystem or pathway that their identifiers have in BiGG, VMH, KEGG or MetaCyc, so a group may be only a fragment of its pathway.

- D-Glyceraldehyde + H+ + Nicotinamide adenine dinucleotide phosphate - reduced → Glycerol + Nicotinamide adenine dinucleotide phosphate in the cytosol. Alcohol dehydrogenase  glycerol  NADP (EC 1.1.1.72), encoded by WP_035948697.1.
- ATP + Dihydroxyacetone → ADP + Dihydroxyacetone phosphate + H+ in the cytosol. Dihydroxyacetone kinase (EC 2.7.1.29), encoded by WP_052116807.1.
- D-Glyceraldehyde + H2O + Nicotinamide adenine dinucleotide → (R)-Glycerate + 2 H+ + Nicotinamide adenine dinucleotide - reduced in the cytosol. D-Glyceraldehyde dehydrogenase (EC 1.2.1.3), encoded by WP_035948089.1 or WP_035948108.1.

Genes: WP_035948697.1, WP_052116807.1, WP_035948089.1, WP_035948108.1